MapMan bin: Cell cycle organisation > DNA replication > preinitiation > MCM replicative DNA helicase complex > component MCM2
Species: Triticum aestivum
Database: MapMan bin assignment (PLAZA 5.0)
Identifier: 13.2.1.2.1
Parent bin: Cell cycle organisation > DNA replication > preinitiation > MCM replicative DNA helicase complex

Genes assigned to this bin (3):
- LOC100037644 (DNA replication licensing factor MCM2)
- LOC123182078 (DNA replication licensing factor MCM2)
- LOC543455 (DNA replication licensing factor MCM2)
